coniferin metabolism

Organism: Setaria italica
Source: SetariaCyc table of 20230103 (computationally predicted pathway/genome database)

Identifier: PWY-116
Pathway class: Lignin Biosynthesis; Phenylpropanoid Derivative Degradation
Evidence in the reference record: experimental
References: PMID 11042211, 10973093, 5593877, 4731963, 11430981, 15907484, 11960740, 14503002, 10430877, 14709025, 15986215, 7765617, 7724669, 10412914, 27355, 10853, 6210530, 15144378

Summary (from the reference record of this pathway):
General background: Glucosyltransferases as one subclass of glycosyltransferases are involved in the glucosylation of a broad variety of secondary plant metabolites, amongst them monolignols involved in the metabolic sequence of lignin biosynthesis. Modifying enzymes such as the multigene family of glucosyltransferases contribute to the plasticity of metabolism where corresponding products are either involved in a particular biosynthetic route or may act as gateways into different metabolic pathways [PMID 11042211] [PMID 10973093]. The presence and significance to lignification of glucosylated cinnamyl alcohols in the cambium of woody plants were emphasized several decades ago by Freudenberg [PMID 5593877]. Although glucosyltransferases in general may cover a broad substrate spectrum it has been demonstrated that certain glucosyltransferases exhibit a rather strict specificity towards their substrates [PMID 4731963] [PMID 11430981] [PMID 15907484]. Extensive research has revised the view about how the metabolic sequence for lignin formation proceeds in plants. It appears that the interconversion of lignin precursors may occur at varied points along the lignification pathway, along a preferred metabolic route, but most probably not at the phenylpropanoid acid stage [PMID 11960740] [PMID 14503002]. Furthermore, the ratio of guaiacyl to syringyl units can be modified at the level of CoA esters, cinnamyl aldehydes [PMID 10430877], cinnamyl alcohols [PMID 14709025] and monolignol glucosides. However, it is still a matter of debate whether and to what extent monomeric alcohol and aldehyde glucosides are involved in the in vivo lignin biosynthesis [PMID 11430981] [PMID 15986215] and more research is needed to address this issue. The CAGT activity obtained from seasonal harvests of cambium and developing xylem appeared synchronously with resumption of cambial cell-division activity and is, as its product coniferin, completely undetectable in dormant tissues. This link between cambial and enzymatic activity still remains to be demonstrated for the enzymatic counterpart of this pathway, the coniferin specific β-glucosidase [PMID 7765617] [PMID 7724669] [PMID 10412914] which liberates the aglycones and makes them available for the final assembly of lignin. The turnover of coniferin in pine seedlings has been measured with a half life in the order of 60 to 120 hr, but a quantitative correlation between coniferin turnover and lignification could not be established [PMID 27355]. Coniferin accumulation appears to be under hormonal control. The metabolization of exogenous coniferin in dependence on hormone supplements has been demonstrated in cell cultures of Pinus strobus cambium. A combination of auxin-cytokinin in the media quickly abolished exogenous applied coniferin whereas the control experiment (auxin and cytokinin alone) had no such effect. It was discussed that a defined ratio of auxin to cytokinin promotes coniferin hydrolysis as demonstrated in various plant tissues and that the varying ratio of this plant hormones throughout the cambial region may be the regulative principle for the observed spatial and temporal phenomenon of accumulation or disappearance of coniferin. Proof for the significance of exogenous and endogenous signals on the biosynthesis of phenylpropanoids and their derivatives is also the recently published accumulation of coniferin and syringin upon light induction in roots of Arabidopsis thaliana [PMID 15144378]. The reported coniferin accumulation is the result of a high-irradiance response (HIR) demonstrating the involvement of primary photoreceptors such as phytochrome and cryptochrome. About the pathway: The most prominent monolignol glucoside accumulating in a variety of plants is the 4-O-β-D-glucopyranoside of trans-coniferyl alcohol, i.e. coniferin. The enzyme catalyzing the formation of coniferin has been purified from different plant sources [PMID 10853] and appears to be most active in developing xylem of gymnosperms [PMID 6210530] [PMID 11430981]. The UDPG:coniferyl alcohol glucosyltransferase (CAGT) also glucosylates sinapyl alcohol with high efficiency in pine cambium and cell cultures of Forsythia and Rosa spec. [PMID 10853]. In addition, coniferyl and sinapyl aldehydes have been converted with comparable catalytic efficiency [PMID 6210530] [PMID 11430981] [PMID 10853] (monolignol glucosides biosynthesis). The coniferin specific β-glucosidase (and isomers thereof) was isolated from the differentiating xylem of pines and characterized with regard to biochemical and molecular features [PMID 7765617] [PMID 7724669] [PMID 10412914]. The β-glucosidase specifically acts on coniferin and syringin and has been shown to be exclusively localized to the differentiating xylem [PMID 7724669] supporting a potential role of the enzyme in the lignification process. The in vitro finding that coniferylaldehyde glucoside can be enzymatically derive from coniferin and that the aldehyde glucoside can be deglucosylated to yield coniferylaldehyde suggest an alternative pathway for coniferin to enter the monolignol biosynthetic route [PMID 15986215].

Reaction steps:
1. UDP-α-D-glucose + coniferyl alcohol => H+ + coniferin + UDP (EC 2.4.1.111; 2.4.1.111-RXN)
   enzyme: coniferyl alcohol glucosyltransferase, encoded by Seita.5G239500, Seita.3G189800, Seita.3G287800, Seita.3G287700
   follows step 2
2. H2O + coniferin => coniferyl alcohol + D-glucopyranose (EC 3.2.1.126; CONIFERIN-BETA-GLUCOSIDASE-RXN)
   enzyme: coniferin β-glucosidase, encoded by Seita.7G164300, Seita.7G164000

Genes (6): Seita.5G239500, Seita.3G189800, Seita.3G287800, Seita.3G287700, Seita.7G164300, Seita.7G164000
